L-threonine biosynthesis in Amycolatopsis lurida NRRL 2430

Class: Amino-acid biosynthesis. Proteins placed by automatic annotation (unreviewed entries).

Sub-pathway: L-threonine from L-aspartate
Step 1 of 5: aspartate kinase (EC 2.7.2.4). Genes: BB31_28945 (A0A2P2FLV9), BB31_23150 (A0A2P2FQB5)
  L-aspartate + ATP = 4-phospho-L-aspartate + ADP [RHEA:23776]
Step 2 of 5: aspartate-semialdehyde dehydrogenase (EC 1.2.1.11). Genes: asd (BB31_23155, A0A2P2FQB7)
  L-aspartate 4-semialdehyde + phosphate + NADP(+) = 4-phospho-L-aspartate + NADPH + H(+) [RHEA:24284]
Step 3 of 5: homoserine dehydrogenase (EC 1.1.1.3). Genes: BB31_10565 (A0A2P2FX47)
  L-homoserine + NAD(+) = L-aspartate 4-semialdehyde + NADH + H(+) [RHEA:15757]
  L-homoserine + NADP(+) = L-aspartate 4-semialdehyde + NADPH + H(+) [RHEA:15761]
Step 4 of 5: homoserine kinase (EC 2.7.1.39). Genes: thrB (BB31_10555, A0A2P2FX99)
  L-homoserine + ATP = O-phospho-L-homoserine + ADP + H(+) [RHEA:13985]
Step 5 of 5: threonine synthase (EC 4.2.3.1). Genes: BB31_10560 (A0A2P2FX54)
  O-phospho-L-homoserine + H2O = L-threonine + phosphate [RHEA:10840]
